A KEGG organism pathway
Organism: Chelatococcus daeguensis (Prokaryotes > Bacteria > Alphaproteobacteria > Chelatococcus)
Genes are placed on KEGG's reference pathway by orthology. The organism may not use every step.

[Reactions]
  L-Selenocysteine => L-Alanine + Hydrogen selenide. L-Selenocysteine + Reduced acceptor <=> Hydrogen selenide + L-Alanine + Acceptor (R03599, EC 4.4.1.16). Catalysed by cysteine desulfurase / selenocysteine lyase: BOQ54_09945.
  Selenate => Adenylyl selenate. ATP + Selenate <=> Diphosphate + Adenylyl selenate (R04929, EC 2.7.7.4). Catalysed by bifunctional enzyme CysN/CysC: BOQ54_18705, BOQ54_15720; sulfate adenylyltransferase subunit 2: BOQ54_18710, BOQ54_15725.
  L-Selenocysteine => L-Selenocystathionine. O-Phosphorylhomoserine + L-Selenocysteine <=> L-Selenocystathionine + Orthophosphate (R04944, EC 2.5.1.48). Catalysed by cystathionine gamma-synthase: BOQ54_02785.
  L-Selenocystathionine => Selenohomocysteine. L-Selenocystathionine + H2O <=> Selenohomocysteine + Ammonia + Pyruvate (R04941, EC 4.4.1.13). Catalysed by cysteine-S-conjugate beta-lyase: BOQ54_11085.
  Selenohomocysteine => L-Selenomethionine. Selenohomocysteine + 5-Methyltetrahydropteroyltri-L-glutamate <=> L-Selenomethionine + Tetrahydropteroyltri-L-glutamate (R09365, EC 2.1.1.13). Catalysed by 5-methyltetrahydrofolate--homocysteine methyltransferase: BOQ54_12745.
  L-Selenomethionine => Methaneselenol. L-Selenomethionine + H2O <=> Methaneselenol + Ammonia + 2-Oxobutanoate (R04770, EC 4.4.1.11). Catalysed by methionine-gamma-lyase: BOQ54_12095.
  L-Selenomethionine => Selenomethionyl-tRNA(Met). ATP + L-Selenomethionine + tRNA(Met) <=> AMP + Diphosphate + Selenomethionyl-tRNA(Met) (R04773, EC 6.1.1.10). Catalysed by methionyl-tRNA synthetase: BOQ54_10060.
  L-Selenocysteine => L-Selenocystathionine. O-Succinyl-L-homoserine + L-Selenocysteine <=> L-Selenocystathionine + Succinate (R04946, EC 2.5.1.48). Catalysed by cystathionine gamma-synthase: BOQ54_02785.
  Selenite => Hydrogen selenide. Hydrogen selenide + 3 NADP+ + 3 H2O <=> Selenite + 3 NADPH + 5 H+ (R03596, EC 1.8.1.9). Catalysed by thioredoxin reductase (NADPH): BOQ54_01280, BOQ54_13020.
  Methylselenic acid => Methaneselenol. 2 NADPH + 2 H+ + Methylselenic acid <=> 2 NADP+ + 2 H2O + Methaneselenol (R09372, EC 1.8.1.9). Catalysed by thioredoxin reductase (NADPH): BOQ54_01280, BOQ54_13020.

Name of this pathway: Selenocompound metabolism - Chelatococcus daeguensis
KEGG pathway cdq00450
Class: Metabolism > Metabolism of other amino acids
